# Tp6g18550 targets

Organism: Thellungiella parvula
Source: PlantRegMap
Method: promoter motif matches that lie in conserved elements or pass the FunTFBS conservation filter

Targets with a functional binding site (FunTFBS) (23):
Tp1g09160, Tp2g08640, Tp2g22850, Tp3g06260, Tp3g07590, Tp3g11220, Tp3g15890, Tp3g19520, Tp3g21410, Tp3g21420, Tp5g03760, Tp5g10130, Tp5g13530, Tp5g30380, Tp6g00830, Tp6g08470, Tp6g16510, Tp7g09420, Tp7g16370, Tp7g25970, Tp7g26100, Tp7g29350, Tp7g29360

Targets with a motif in a conserved element (68):
Tp1g03220, Tp1g03980, Tp1g04880, Tp1g07210, Tp1g07300, Tp1g07940, Tp1g07950, Tp1g09580, Tp1g12550, Tp1g12620, Tp1g15690, Tp1g18580, Tp1g19030, Tp1g22880, Tp1g38780, Tp2g15770, Tp2g15780, Tp2g16300, Tp2g17230, Tp2g18940, Tp2g18950, Tp2g21910, Tp2g25220, Tp2g27110, Tp2g30600,
Tp3g00400, Tp3g00570, Tp3g03300, Tp3g03370, Tp3g04790, Tp3g12090, Tp3g15370, Tp3g16490, Tp3g16500, Tp3g16730, Tp3g18460, Tp3g18750, Tp3g20010, Tp3g22040, Tp4g15760, Tp4g17910, Tp4g27090, Tp5g08440, Tp5g12610, Tp5g14610, Tp5g19910, Tp5g20920, Tp5g24010, Tp5g24500, Tp5g25270,
Tp5g28070, Tp6g01080, Tp6g12780, Tp6g19060, Tp6g19990, Tp6g20000, Tp6g25710, Tp6g30710, Tp6g32030, Tp6g32780, Tp6g39410, Tp7g06340, Tp7g15030, Tp7g17890, Tp7g28960, Tp7g35240, Tp7g36790, Tp7g37570
